resveratrol biosynthesis

Organism: Phyllostachys edulis
Source: MosobambooCyc enzyme list, placed on PMN pathways by enzyme name (computationally predicted pathway/genome database)

Identifier: PWY-84
Pathway class: Stilbene Biosynthesis; Stilbene Phytoalexin Biosynthesis
Linked pathways: (E)-4-coumaroyl-CoA -> phenylpropanoid biosynthesis
Evidence in the reference record: computational

Summary (from the reference record of this pathway):
General background: Resveratrol (3,5,4'-trihydroxystilbene) is the major polyphenol produced in a restricted number of plant genera with Vitis, Arachis and Pinus as the prime representatives where it is formed as a general response to biotic and abiotic stress. Resveratrol has been recognized as a stilbene-type phytoalexin [PMID 8421520] [PMID 9127691] and represents a parent compound of a family of molecules such as glucosides (e.g. piceid) [PMID 12697026], methylated derivatives (e.g. pterostilbene) and oligomers (α-viniferin, ε-viniferin) [PMID 10552833] with some of them expressing a higher fungicide toxicity than resveratrol itself. The enzyme, stilbene synthase (STS), catalyzing the formation of either resveratrol from p-coumaryl-CoA and/or pinosylvin (pinosylvin metabolism) from cinnamoyl-CoA belongs to the plant specific polyketide synthases and is closely related to the chalcone synthase(s) (CHS) [PMID 2033084] [PMID 8083886]. However, and although both enzymes use the same condensation mechanism up to the tetraketide intermediate the ring closure is different leading to resveratrol via a aldol-type cyclization and decarboxylation (STS) and to naringenin chalcone by means of a Claisen-type cyclization (CHS) [PMID 11432743]. While chalcone synthase is present in most higher plants stilbene synthase has a much more resticted distribution in the plant kingdom. It has been demonstrated that CHS and STS share a high similarity on the DNA and protein level [PMID 2450022] and that the enzyme(s) activity and specificity can be altered by just a few changes on the nucleotide level [PMID 2200709] [PMID 2033084] [PMID 1400374] [PMID 8083886]. Stilbenes have been shown to possess a number of attributes that makes them a desirable compound class for genetic engineering. The introduction of stilbene synthase to plant species devoid of this enzymes leads to the formation of resveratrol [PMID 2103451] and its 3-O-glucosid (piceid) [PMID 8421520], at the same time diminishing the content of the antinutritive sinapate esters in Brassica napus [PMID 16160820] (sinapate ester biosynthesis) or enhancing the tolerance against the grapevine mold Botrytis cinera [PMID 11432907]. The often observed glucosylation of resveratrol has been discussed as protective measure to prevent molecules from enzymic oxidation and therefore extending the half-life of these compounds in the cell [PMID 12697026]. The increase or introduction of resveratrol and its derivatives in plants is highly beneficial for the human diet since stilbenes have been demonstrated to have cardioprotective effects and anticancer properties [PMID 15517885] [PMID 9127691]. About the pathway: Resveratrol is synthesized from p-coumaroyl-CoA and 3 molecules of malonyl-CoA. The enzyme stilbene (or resveratrol) synthase is not very specific and can also accept other CoA esters, aliphatic as well as aromatic ones as primers for poylyketide synthesis including substrates not being present in plants [PMID 12620343] [PMID 11432743]. It is therefore considered as one of the major generators of carbon skeleton diversity in natural products. A common observation for this type of reactions is the occurrence of derailment products such as bis-noryangonin and p-coumaroyltriacetic acid lactone. The formation of bis-noryangonin has been detected in most stilbene synthase catalyzed reactions [PMID 12620343] [PMID 11432743] and has been described as an artificial bye-product of the chalcone/stilbene synthase reaction after the addition of 2 malonyl-CoA [PMID 1155951]. However, the enzyme responsible for the catalysis of bisnoryangonin, i.e. styrylpyrone synthase has been partially purified from Equisetum arvense and demonstrated to be different from chalcone oder stilbene synthase. The enzyme also accepts with lower efficiency caffeoyl-CoA which leads to the formation of hispidin (hispidin) representing another styrylpyrone detected in this more primitive gametophyte. The formation of p-coumaroyltriacetic acid lactone is catalyzed by a novel enzyme distinct from stilbene synthase [PMID 10469148]. The enzyme converts p-coumaryl-CoA and 3 molecules of malonyl-CoA to a novel pyrone, a linear tetraketide which has been elongated but not cyclized, i.e. p-coumaroyltriacetate. The final cyclization to p-coumaryltriacetic acid lactone occurs spontaneously.

Reactions in order:
1. 2 H+ + (E)-4-coumaroyl-CoA + H2O + 3 malonyl-CoA => 4 coenzyme A + 3 CO2 + p-coumaroyltriacetate (EC 2.3.1; RXN-7577)
   no enzyme is linked to this step in the database
2. H+ + (E)-4-coumaroyl-CoA + 2 malonyl-CoA => bis-noryangonin + 3 coenzyme A + 2 CO2 (EC 2.3.1; RXN-7575)
   enzyme: bis-noryangonin synthase, encoded by PH02Gene24703, PH02Gene37360
3. 3 H+ + (E)-4-coumaroyl-CoA + 3 malonyl-CoA => trans-resveratrol + 4 coenzyme A + 4 CO2 (EC 2.3.1.95; RXN-87)
   enzyme: trihydroxystilbene synthase, encoded by PH02Gene43281
4. p-coumaroyltriacetate => p-coumaroyltriacetic acid lactone + H2O (RXN-7578; spontaneous)
   follows step 1

Genes (3): PH02Gene24703, PH02Gene37360, PH02Gene43281
